Reactions with no subsystem in Lyngbya sp. PCC 8106 (part 2 of 3)
Subsystem of Lyngbya_sp__PCC_8106_net_KBase_model (jackmeersman/ComputationalBiologyResearch), a genome-scale metabolic model of Lyngbya sp. PCC 8106. It holds 354 reactions and 320 genes.

117. 11-methyl-3-hydroxy-dodecanoyl-ACP hydro-lyase (rxn05398_c0), EC 4.2.1.0
   11-methyl-3-hydroxy-dodecanoyl-ACP -> H2O + 11-methyl-trans-dodec-2-enoyl-ACP  (cytosol_0)
   Genes: unknown gene

118. 11-methyl-trans-dodec-2-enoyl-ACP:NAD+ oxidoreductase (A-specific) (rxn05442_c0), EC 1.3.1.0
   NADH + H+ + 11-methyl-trans-dodec-2-enoyl-ACP -> NAD + 11-methyl-dodecanoyl-ACP  (cytosol_0)
   Genes: kb|g.761.peg.5382

119. 11-methyl-dodecanoyl-ACP:malonyl-[acyl-carrier-protein] C-acyltransferase (decarboxylating) (rxn05400_c0), EC 2.3.1.0
   Malonyl-acyl-carrierprotein- + 11-methyl-dodecanoyl-ACP -> CO2 + ACP + 13-methyl-3-oxo-tetra-decanoyl-ACP  (cytosol_0)
   Genes: (kb|g.761.peg.2055) and (kb|g.761.peg.842 or kb|g.761.peg.644)

120. 13-methyl-3-oxo-tetra-decanoyl-ACP:NADP+ oxidoreductase (rxn05401_c0), EC 1.1.1.0
   NADPH + H+ + 13-methyl-3-oxo-tetra-decanoyl-ACP <-> NADP + 13-methyl-3-hydroxy-tetra-decanoyl-ACP  (cytosol_0)
   Genes: kb|g.761.peg.3965 or kb|g.761.peg.2415 or kb|g.761.peg.6066 or kb|g.761.peg.985 or kb|g.761.peg.4886 or kb|g.761.peg.2244 or kb|g.761.peg.4651 or kb|g.761.peg.383

121. 13-methyl-3-hydroxy-tetra-decanoyl-ACP hydro-lyase (rxn05402_c0), EC 4.2.1.0
   13-methyl-3-hydroxy-tetra-decanoyl-ACP -> H2O + 13-methyl-trans-tetra-dec-2-enoyl-ACP  (cytosol_0)
   Genes: unknown gene

122. 13-methyl-trans-tetra-dec-2-enoyl-ACP:NAD+ oxidoreductase (A-specific) (rxn05443_c0), EC 1.3.1.0
   NADH + H+ + 13-methyl-trans-tetra-dec-2-enoyl-ACP -> NAD + 13-methyl-tetra-decanoyl-ACP  (cytosol_0)
   Genes: kb|g.761.peg.5382

123. 13-methyl-tetra-decanoyl-ACP:malonyl-[acyl-carrier-protein] C-acyltransferase (decarboxylating) (rxn05404_c0), EC 2.3.1.0
   Malonyl-acyl-carrierprotein- + 13-methyl-tetra-decanoyl-ACP -> CO2 + ACP + 15-methyl-3-oxo-hexa-decanoyl-ACP  (cytosol_0)
   Genes: (kb|g.761.peg.2055) and (kb|g.761.peg.644 or kb|g.761.peg.842)

124. 15-methyl-3-oxo-hexa-decanoyl-ACP:NADP+ oxidoreductase (rxn05405_c0), EC 1.1.1.0
   NADPH + H+ + 15-methyl-3-oxo-hexa-decanoyl-ACP <-> NADP + 15-methyl-3-hydroxy-hexa-decanoyl-ACP  (cytosol_0)
   Genes: kb|g.761.peg.3965 or kb|g.761.peg.2415 or kb|g.761.peg.6066 or kb|g.761.peg.985 or kb|g.761.peg.383 or kb|g.761.peg.4886 or kb|g.761.peg.4651 or kb|g.761.peg.2244

125. 15-methyl-3-hydroxy-hexa-decanoyl-ACP hydro-lyase (rxn05406_c0), EC 4.2.1.0
   15-methyl-3-hydroxy-hexa-decanoyl-ACP -> H2O + 15-methyl-trans-hexa-dec-2-enoyl-ACP  (cytosol_0)
   Genes: unknown gene

126. 15-methyl-trans-hexa-dec-2-enoyl-ACP:NAD+ oxidoreductase (A-specific) (rxn05444_c0), EC 1.3.1.0
   NADH + H+ + 15-methyl-trans-hexa-dec-2-enoyl-ACP -> NAD + 15-methyl-hexa-decanoyl-ACP  (cytosol_0)
   Genes: kb|g.761.peg.5382

127. 4-methyl-3-oxo-pentanoyl-ACP:NADP+ oxidoreductase (rxn05410_c0), EC 1.1.1.0
   NADPH + H+ + 4-methyl-3-oxo-pentanoyl-ACP <-> NADP + 4-methyl-3-hydroxy-pentanoyl-ACP  (cytosol_0)
   Genes: kb|g.761.peg.985 or kb|g.761.peg.6066 or kb|g.761.peg.2415 or kb|g.761.peg.4886 or kb|g.761.peg.4651 or kb|g.761.peg.2244 or kb|g.761.peg.383 or kb|g.761.peg.3965

128. 4-methyl-3-oxo-hexanoyl-ACP:NADP+ oxidoreductase (rxn05360_c0), EC 1.1.1.0
   NADPH + H+ + 4-methyl-3-oxo-hexanoyl-ACP <-> NADP + 4-methyl-3-hydroxy-hexanoyl-ACP  (cytosol_0)
   Genes: kb|g.761.peg.3965 or kb|g.761.peg.985 or kb|g.761.peg.6066 or kb|g.761.peg.2415 or kb|g.761.peg.383 or kb|g.761.peg.4651 or kb|g.761.peg.4886 or kb|g.761.peg.2244

129. 4-methyl-3-hydroxy-hexanoyl-ACP hydro-lyase (rxn05361_c0), EC 4.2.1.0
   4-methyl-3-hydroxy-hexanoyl-ACP -> 4-methyl-trans-hex-2-enoyl-ACP + H2O  (cytosol_0)
   Genes: unknown gene

130. 4-methyl-trans-hex-2-enoyl-ACP:NAD+ oxidoreductase (A-specific) (rxn05433_c0), EC 1.3.1.0
   NADH + H+ + 4-methyl-trans-hex-2-enoyl-ACP -> NAD + 4-methyl-hexanoyl-ACP  (cytosol_0)
   Genes: kb|g.761.peg.5382

131. 4-methyl-hexanoyl-ACP:malonyl-[acyl-carrier-protein] C-acyltransferase (decarboxylating) (rxn05363_c0), EC 2.3.1.0
   Malonyl-acyl-carrierprotein- + 4-methyl-hexanoyl-ACP -> CO2 + ACP + 6-methyl-3-oxo-octanoyl-ACP  (cytosol_0)
   Genes: (kb|g.761.peg.2055) and (kb|g.761.peg.644 or kb|g.761.peg.842)

132. 6-methyl-3-oxo-octanoyl-ACP:NADP+ oxidoreductase (rxn05364_c0), EC 1.1.1.0
   NADPH + H+ + 6-methyl-3-oxo-octanoyl-ACP <-> NADP + 6-methyl-3-hydroxy-octanoyl-ACP  (cytosol_0)
   Genes: kb|g.761.peg.3965 or kb|g.761.peg.6066 or kb|g.761.peg.2415 or kb|g.761.peg.985 or kb|g.761.peg.4886 or kb|g.761.peg.4651 or kb|g.761.peg.2244 or kb|g.761.peg.383

133. 6-methyl-3-hydroxy-octanoyl-ACP hydro-lyase (rxn05365_c0), EC 4.2.1.0
   6-methyl-3-hydroxy-octanoyl-ACP -> 6-methyl-trans-oct-2-enoyl-ACP + H2O  (cytosol_0)
   Genes: unknown gene

134. 6-methyl-trans-oct-2-enoyl-ACP:NAD+ oxidoreductase (A-specific) (rxn05434_c0), EC 1.3.1.0
   NADH + H+ + 6-methyl-trans-oct-2-enoyl-ACP -> NAD + 6-methyl-octanoyl-ACP  (cytosol_0)
   Genes: kb|g.761.peg.5382

135. 6-methyl-octanoyl-ACP:malonyl-[acyl-carrier-protein] C-acyltransferase (decarboxylating) (rxn05367_c0), EC 2.3.1.0
   Malonyl-acyl-carrierprotein- + 6-methyl-octanoyl-ACP -> CO2 + ACP + 8-methyl-3-oxo-decanoyl-ACP  (cytosol_0)
   Genes: (kb|g.761.peg.842 or kb|g.761.peg.644) and (kb|g.761.peg.2055)

136. 8-methyl-3-oxo-decanoyl-ACP:NADP+ oxidoreductase (rxn05368_c0), EC 1.1.1.0
   NADPH + H+ + 8-methyl-3-oxo-decanoyl-ACP <-> NADP + 8-methyl-3-hydroxy-decanoyl-ACP  (cytosol_0)
   Genes: kb|g.761.peg.4886 or kb|g.761.peg.2244 or kb|g.761.peg.4651 or kb|g.761.peg.383 or kb|g.761.peg.985 or kb|g.761.peg.2415 or kb|g.761.peg.6066 or kb|g.761.peg.3965

137. 8-methyl-3-hydroxy-decanoyl-ACP hydro-lyase (rxn05369_c0), EC 4.2.1.0
   8-methyl-3-hydroxy-decanoyl-ACP -> H2O + 8-methyl-trans-dec-2-enoyl-ACP  (cytosol_0)
   Genes: unknown gene

138. 8-methyl-trans-dec-2-enoyl-ACP:NAD+ oxidoreductase (A-specific) (rxn05435_c0), EC 1.3.1.0
   NADH + H+ + 8-methyl-trans-dec-2-enoyl-ACP -> NAD + 8-methyl-decanoyl-ACP  (cytosol_0)
   Genes: kb|g.761.peg.5382

139. 8-methyl-decanoyl-ACP:malonyl-[acyl-carrier-protein] C-acyltransferase (decarboxylating) (rxn05371_c0), EC 2.3.1.0
   Malonyl-acyl-carrierprotein- + 8-methyl-decanoyl-ACP -> CO2 + ACP + 10-methyl-3-oxo-dodecanoyl-ACP  (cytosol_0)
   Genes: (kb|g.761.peg.842 or kb|g.761.peg.644) and (kb|g.761.peg.2055)

140. 10-methyl-3-oxo-dodecanoyl-ACP:NADP+ oxidoreductase (rxn05372_c0), EC 1.1.1.0
   NADPH + H+ + 10-methyl-3-oxo-dodecanoyl-ACP <-> NADP + 10-methyl-3-hydroxy-dodecanoyl-ACP  (cytosol_0)
   Genes: kb|g.761.peg.3965 or kb|g.761.peg.4651 or kb|g.761.peg.4886 or kb|g.761.peg.2244 or kb|g.761.peg.383 or kb|g.761.peg.985 or kb|g.761.peg.2415 or kb|g.761.peg.6066

141. 10-methyl-3-hydroxy-dodecanoyl-ACP hydro-lyase (rxn05373_c0), EC 4.2.1.0
   10-methyl-3-hydroxy-dodecanoyl-ACP -> 10-methyl-trans-dodec-2-enoyl-ACP + H2O  (cytosol_0)
   Genes: unknown gene

142. 10-methyl-trans-dodec-2-enoyl-ACP:NAD+ oxidoreductase (A-specific) (rxn05436_c0), EC 1.3.1.0
   NADH + H+ + 10-methyl-trans-dodec-2-enoyl-ACP -> NAD + 10-methyl-dodecanoyl-ACP  (cytosol_0)
   Genes: kb|g.761.peg.5382

143. 10-methyl-dodecanoyl-ACP:malonyl-[acyl-carrier-protein] C-acyltransferase (decarboxylating) (rxn05375_c0), EC 2.3.1.0
   Malonyl-acyl-carrierprotein- + 10-methyl-dodecanoyl-ACP -> CO2 + ACP + 12-methyl-3-oxo-tetra-decanoyl-ACP  (cytosol_0)
   Genes: (kb|g.761.peg.842 or kb|g.761.peg.644) and (kb|g.761.peg.2055)

144. 12-methyl-3-oxo-tetra-decanoyl-ACP:NADP+ oxidoreductase (rxn05376_c0), EC 1.1.1.0
   NADPH + H+ + 12-methyl-3-oxo-tetra-decanoyl-ACP <-> NADP + 12-methyl-3-hydroxy-tetra-decanoyl-ACP  (cytosol_0)
   Genes: kb|g.761.peg.4886 or kb|g.761.peg.2244 or kb|g.761.peg.4651 or kb|g.761.peg.383 or kb|g.761.peg.985 or kb|g.761.peg.2415 or kb|g.761.peg.6066 or kb|g.761.peg.3965

145. 12-methyl-3-hydroxy-tetra-decanoyl-ACP hydro-lyase (rxn05377_c0), EC 4.2.1.0
   12-methyl-3-hydroxy-tetra-decanoyl-ACP -> 12-methyl-trans-tetra-dec-2-enoyl-ACP + H2O  (cytosol_0)
   Genes: unknown gene

146. 12-methyl-trans-tetra-dec-2-enoyl-ACP:NAD+ oxidoreductase (A-specific) (rxn05437_c0), EC 1.3.1.0
   NADH + H+ + 12-methyl-trans-tetra-dec-2-enoyl-ACP -> NAD + 12-methyl-tetra-decanoyl-ACP  (cytosol_0)
   Genes: kb|g.761.peg.5382

147. 12-methyl-tetra-decanoyl-ACP:malonyl-[acyl-carrier-protein] C-acyltransferase (decarboxylating) (rxn05379_c0), EC 2.3.1.0
   Malonyl-acyl-carrierprotein- + 12-methyl-tetra-decanoyl-ACP -> CO2 + ACP + 14-methyl-3-oxo-hexa-decanoyl-ACP  (cytosol_0)
   Genes: (kb|g.761.peg.2055) and (kb|g.761.peg.644 or kb|g.761.peg.842)

148. 14-methyl-3-oxo-hexa-decanoyl-ACP:NADP+ oxidoreductase (rxn05380_c0), EC 1.1.1.0
   NADPH + H+ + 14-methyl-3-oxo-hexa-decanoyl-ACP <-> NADP + 14-methyl-3-hydroxy-hexa-decanoyl-ACP  (cytosol_0)
   Genes: kb|g.761.peg.3965 or kb|g.761.peg.6066 or kb|g.761.peg.2415 or kb|g.761.peg.985 or kb|g.761.peg.4886 or kb|g.761.peg.2244 or kb|g.761.peg.4651 or kb|g.761.peg.383

149. 14-methyl-3-hydroxy-hexa-decanoyl-ACP hydro-lyase (rxn05381_c0), EC 4.2.1.0
   14-methyl-3-hydroxy-hexa-decanoyl-ACP -> H2O + 14-methyl-trans-hexa-dec-2-enoyl-ACP  (cytosol_0)
   Genes: unknown gene

150. 14-methyl-trans-hexa-dec-2-enoyl-ACP:NAD+ oxidoreductase (A-specific) (rxn05438_c0), EC 1.3.1.0
   NADH + H+ + 14-methyl-trans-hexa-dec-2-enoyl-ACP -> NAD + 14-methyl-hexa-decanoyl-ACP  (cytosol_0)
   Genes: kb|g.761.peg.5382

151. CDP-diacylglycerol synthetase (n-C14:0) (rxn08307_c0), EC 2.7.7.41
   CTP + 1,2-ditetradecanoyl-sn-glycerol 3-phosphate <-> PPi + H+ + CDP-1,2-ditetradecanoylglycerol  (cytosol_0)
   Genes: kb|g.761.peg.989

152. Phosphatidylglycerol synthase (n-C14:0) (rxn09109_c0), EC 2.7.8.5
   Glycerol-3-phosphate + CDP-1,2-ditetradecanoylglycerol <-> CMP + Phosphatidylglycerophosphate ditetradecanoyl  (cytosol_0)
   Genes: kb|g.761.peg.1662

153. diacylglycerol kinase (n-C14:0) (rxn08295_c0), EC 2.7.1.107
   ATP + 1,2-Diacyl-sn-glycerol ditetradecanoyl <-> ADP + 1,2-ditetradecanoyl-sn-glycerol 3-phosphate  (cytosol_0)
   Genes: kb|g.761.peg.4674

154. myristoyl-1-acylglycerol-3-phosphate O-acyltransferase (rxn10212_c0), EC 2.3.1.51
   H+ + Myristoyl-CoA + 1-tetradecanoyl-sn-glycerol 3-phosphate -> CoA + 1,2-ditetradecanoyl-sn-glycerol 3-phosphate  (cytosol_0)
   Genes: kb|g.761.peg.439 or kb|g.761.peg.6027

155. anteisoheptadecanoyl-lipoteichoic acid synthesis (n=24), linked, N-acetylglucosamine substituted (rxn10311_c0), EC 2.7.8.-
   24 UDP-N-acetylglucosamine + Anteisoheptadecanoyllipoteichoic acid (n=24), linked, unsubstituted <-> 24 UDP + Anteisoheptadecanoyllipoteichoic acid (n=24), linked, N-acetyl-D-glucosamine  (cytosol_0)
   Genes: kb|g.761.peg.4416 or kb|g.761.peg.5452

156. citrate hydroxymutase (rxn00973_c0), EC 4.2.1.3
   Citrate <-> Isocitrate  (cytosol_0)
   Genes: kb|g.761.peg.5887

157. DNA replication (rxn13783_c0)
   -> DNA replication  (cytosol_0)
   Genes: (kb|g.761.peg.4660) and (kb|g.761.peg.4018) and (kb|g.761.peg.555) and (kb|g.761.peg.5678) and (kb|g.761.peg.2932 or kb|g.761.peg.4380) and (kb|g.761.peg.1759) and (kb|g.761.peg.1533) and (kb|g.761.peg.1255) and (kb|g.761.peg.1916 or kb|g.761.peg.3358) and (kb|g.761.peg.495) and (kb|g.761.peg.5171) and (kb|g.761.peg.2455 or kb|g.761.peg.4856 or kb|g.761.peg.2126) and (kb|g.761.peg.4564 or kb|g.761.peg.740) and (kb|g.761.peg.1100) and (kb|g.761.peg.1424)

158. ATP:guanidinoethyyl-methyl-phosphate phosphotransferase (rxn03046_c0), EC 2.7.3.7
   ATP + Guanidinoethyl methyl phosphate <-> ADP + H+ + N'-Phosphoguanidinoethyl methyl phosphate  (cytosol_0)
   Genes: kb|g.761.peg.1545

159. O-Succinylbenzoyl-CoA 1,4-dihydroxy-2-naphthoate-lyase (rxn02898_c0), EC 4.1.3.36
   Succinylbenzoyl-CoA -> CoA + 1-4-Dihydroxy-2-naphthoate  (cytosol_0)
   Genes: kb|g.761.peg.1309

160. succinate dehyrdogenase (rxn10126_c0)
   FADH2 + Ubiquinone-8 -> FAD + H+ + Ubiquinol-8  (cytosol_0)
   Genes: (kb|g.761.peg.2114) and (kb|g.761.peg.4417)

161. rxn03463 (rxn03463_c0), EC 2.4.99.8
   CMP-N-acetylneuraminate + GT1a <-> CMP + H+ + GQ1  (cytosol_0)
   Genes: kb|g.761.peg.2678

162. Acylneuraminyl hydrolase (rxn03465_c0), EC 3.2.1.18
   Neu5Ac + GT1b <-> H2O + GQ1  (cytosol_0)
   Genes: kb|g.761.peg.3128

163. ATP:nucleoside-phosphate phosphotransferase (rxn05814_c0), EC 2.7.4.4
   ATP + Nucleoside phosphate <-> ADP + NDP  (cytosol_0)
   Genes: kb|g.761.peg.4451

164. 2,6-dioxo-6-phenylhexanoate:NADP+ delta2-oxidoreductase (rxn02479_c0), EC 1.3.1.40
   NADP + 2,6-Dioxo-6-phenylhexanoate <-> NADPH + H+ + 2,6-Dioxo-6-phenylhexa-3-enoate  (cytosol_0)
   Genes: kb|g.761.peg.3141

165. diacylglycerol kinase (n-C14:1) (rxn08296_c0), EC 2.7.1.107
   ATP + 1,2-Diacyl-sn-glycerol ditetradec-7-enoyl <-> ADP + 1,2-ditetradec-7-enoyl-sn-glycerol 3-phosphate  (cytosol_0)
   Genes: kb|g.761.peg.4674

166. CDP-diacylglycerol synthetase (n-C14:1) (rxn08308_c0), EC 2.7.7.41
   CTP + 1,2-ditetradec-7-enoyl-sn-glycerol 3-phosphate <-> PPi + H+ + CDP-1,2-ditetradec-7-enoylglycerol  (cytosol_0)
   Genes: kb|g.761.peg.989

167. Phosphatidylglycerol synthase (n-C14:1) (rxn09110_c0), EC 2.7.8.5
   Glycerol-3-phosphate + CDP-1,2-ditetradec-7-enoylglycerol <-> CMP + Phosphatidylglycerophosphate ditetradec-7-enoyl  (cytosol_0)
   Genes: kb|g.761.peg.1662

168. alpha amino acid NAD oxidoreductase deaminating (rxn05778_c0), EC 1.4.1.1, 1.4.1.10, 1.4.1.12
   H2O + NAD + alpha-Amino acid <-> NADH + NH3 + 2-Oxo acid  (cytosol_0)
   Genes: kb|g.761.peg.267

169. L-amino-aicd:NAD+ oxidoreductase (deaminating) (rxn05948_c0), EC 1.4.1.5
   H2O + NAD + L-Amino acid <-> NADH + NH3 + 2-Oxo acid  (cytosol_0)
   Genes: kb|g.761.peg.267

170. alpha amino acid NADP oxidoreductase deaminating (rxn05779_c0), EC 1.4.1.1, 1.4.1.10, 1.4.1.12
   H2O + NADP + alpha-Amino acid <-> NADPH + NH3 + 2-Oxo acid  (cytosol_0)
   Genes: kb|g.761.peg.267

171. 2 oxo acid carboxy lyase aldehyde forming (rxn05882_c0), EC 4.1.1.1
   H+ + 2-Oxo acid <-> CO2 + RCHO  (cytosol_0)
   Genes: kb|g.761.peg.3090

172. Glycerophosphodiester phosphodiesterase (Glycerophosphoglycerol) (rxn08669_c0), EC 3.1.4.46
   H2O + Glycerophosphoglycerol -> H+ + Glycerol-3-phosphate + Glycerol  (cytosol_0)
   Genes: kb|g.761.peg.5819 or kb|g.761.peg.2132 or kb|g.761.peg.2859

173. glycerol-3-phosphate acyltransferase (C18:0) (rxn08551_c0), EC 2.3.1.15
   H+ + Glycerol-3-phosphate + Octadecanoyl-ACP -> ACP + 1-octadecanoyl-sn-glycerol 3-phosphate  (cytosol_0)
   Genes: (kb|g.761.peg.2260) and (kb|g.761.peg.5177)

174. 1-octadecanoyl-sn-glycerol 3-phosphate O-acyltransferase (n-C18:0) (rxn08088_c0), EC 2.3.1.51
   2 H+ + Octadecanoyl-ACP + 1-octadecanoyl-sn-glycerol 3-phosphate -> ACP + 1,2-dioctadecanoyl-sn-glycerol 3-phosphate  (cytosol_0)
   Genes: kb|g.761.peg.6027 or kb|g.761.peg.439

175. Phosphatidylglycerol synthase (n-C16:0) (rxn09111_c0), EC 2.7.8.5
   Glycerol-3-phosphate + CDP-1,2-dihexadecanoylglycerol <-> CMP + Phosphatidylglycerophosphate dihexadecanoyl  (cytosol_0)
   Genes: kb|g.761.peg.1662

176. Phosphatidylglycerol synthase (n-C18:1) (rxn09114_c0), EC 2.7.8.5
   Glycerol-3-phosphate + CDP-1,2-dioctadec-11-enoylglycerol <-> CMP + Phosphatidylglycerophosphate dioctadec-11-enoyl  (cytosol_0)
   Genes: kb|g.761.peg.1662

177. glycerol-3-phosphate acyltransferase (C12:0) (rxn08546_c0), EC 2.3.1.15
   Glycerol-3-phosphate + Dodecanoyl-ACP -> ACP + 1-dodecanoyl-sn-glycerol 3-phosphate  (cytosol_0)
   Genes: (kb|g.761.peg.5177) and (kb|g.761.peg.2260)

178. 1-tetradecanoyl-sn-glycerol 3-phosphate O-acyltransferase (n-C12:0) (rxn08083_c0), EC 2.3.1.51
   H+ + Dodecanoyl-ACP + 1-dodecanoyl-sn-glycerol 3-phosphate -> ACP + 1,2-didodecanoyl-sn-glycerol 3-phosphate  (cytosol_0)
   Genes: kb|g.761.peg.439 or kb|g.761.peg.6027

179. CDP-diacylglycerol synthetase (n-C12:0) (rxn08306_c0), EC 2.7.7.41
   CTP + 1,2-didodecanoyl-sn-glycerol 3-phosphate <-> PPi + H+ + CDP-1,2-didodecanoylglycerol  (cytosol_0)
   Genes: kb|g.761.peg.989

180. Phosphatidylglycerol synthase (n-C12:0) (rxn09108_c0), EC 2.7.8.5
   Glycerol-3-phosphate + CDP-1,2-didodecanoylglycerol <-> CMP + Phosphatidylglycerophosphate didodecanoyl  (cytosol_0)
   Genes: kb|g.761.peg.1662

181. diacylglycerol kinase (n-C12:0) (rxn08294_c0), EC 2.7.1.107
   ATP + 1,2-Diacyl-sn-glycerol didodecanoyl <-> ADP + 1,2-didodecanoyl-sn-glycerol 3-phosphate  (cytosol_0)
   Genes: kb|g.761.peg.4674

182. glycerol-3-phosphate dehydrogenase (menaquinone-8) (rxn08557_c0), EC 1.1.99.5
   Glycerol-3-phosphate + Menaquinone 8 -> Glycerone-phosphate + Menaquinol 8  (cytosol_0)
   Genes: kb|g.761.peg.5050

183. Glycerone phosphate phosphohydrolase (alkaline optimum) (rxn00743_c0), EC 3.1.3.1, 3.1.3.2
   H2O + Glycerone-phosphate -> Phosphate + Glycerone  (cytosol_0)
   Genes: kb|g.761.peg.2082 or kb|g.761.peg.1124 or kb|g.761.peg.2017 or kb|g.761.peg.286 or kb|g.761.peg.1680 or kb|g.761.peg.2454 or kb|g.761.peg.4143 or kb|g.761.peg.1363 or kb|g.761.peg.2745 or kb|g.761.peg.2004 or kb|g.761.peg.1620

184. fumarate reductase (rxn08527_c0), EC 1.3.99.1
   Fumarate + Menaquinol 8 <-> Succinate + Menaquinone 8  (cytosol_0)
   Genes: ((kb|g.761.peg.4417)) or ((kb|g.761.peg.2114) and (kb|g.761.peg.4417))

185. fumarate reductase (rxn08528_c0), EC 1.3.99.1
   Fumarate + 2-Demethylmenaquinol 8 <-> Succinate + 2-Demethylmenaquinone 8  (cytosol_0)
   Genes: ((kb|g.761.peg.4417)) or ((kb|g.761.peg.4417) and (kb|g.761.peg.2114))

186. quinone reductase (rxn08976_c0), EC 1.6.5.2, 1.6.5.3
   NADH + H+ + 2-Demethylmenaquinone 8 -> NAD + 2-Demethylmenaquinol 8  (cytosol_0)
   Genes: kb|g.761.peg.290 or kb|g.761.peg.778 or kb|g.761.peg.569 or kb|g.761.peg.1493 or kb|g.761.peg.1703

187. quinone reductase (rxn08979_c0), EC 1.6.5.2, 1.6.99.6
   NADPH + H+ + 2-Demethylmenaquinone 8 -> NADP + 2-Demethylmenaquinol 8  (cytosol_0)
   Genes: (kb|g.761.peg.413) and (kb|g.761.peg.3963)

188. Glycolate oxidase (rxn08657_c0)
   Glycolate + 2-Demethylmenaquinone 8 -> Glyoxalate + 2-Demethylmenaquinol 8  (cytosol_0)
   Genes: (kb|g.761.peg.1389) and (kb|g.761.peg.1739) and (kb|g.761.peg.1993)

189. aldehyde dehydrogenase (glyoxylate, NAD) (rxn05734_c0)
   H2O + NAD + Glyoxalate <-> NADH + 2 H+ + Oxalate  (cytosol_0)
   Genes: kb|g.761.peg.4321 or kb|g.761.peg.1720 or kb|g.761.peg.5

190. Glycolate oxidase (rxn08655_c0)
   Glycolate + Ubiquinone-8 <-> Glyoxalate + Ubiquinol-8  (cytosol_0)
   Genes: (kb|g.761.peg.1993) and (kb|g.761.peg.1739) and (kb|g.761.peg.1389)

191. S-adenosylmethione:2-demethylmenaquinone methyltransferase (rxn10094_c0)
   2-Demethylmenaquinone 8 + S-Adenosyl-L-methionine -> H+ + S-Adenosyl-homocysteine + Menaquinone 8  (cytosol_0)
   Genes: unknown gene

192. S Adenosyl L methionine Nalpha Nalpha dimethyl L histidine Nalpha methyltransferase (rxn03065_c0), EC 2.1.1.44
   S-Adenosyl-L-methionine + Nalpha,Nalpha-Dimethyl-L-histidine <-> S-Adenosyl-homocysteine + H+ + Hercynine  (cytosol_0)
   Genes: kb|g.761.peg.1881

193. Cobalt precorrin 2 C20 methyltransferase (rxn04046_c0), EC 2.1.1.151
   S-Adenosyl-L-methionine + 2 H+ + Cobalt-precorrin 2 <-> S-Adenosyl-homocysteine + Cobalt-precorrin 3  (cytosol_0)
   Genes: kb|g.761.peg.5877

194. S adenosyl L methionine E prop 1 ene 1 2 3 tricarboxylate 2 O methyltransferase (rxn04016_c0), EC 2.1.1.144
   S-Adenosyl-L-methionine + trans-Aconitate <-> S-Adenosyl-homocysteine + (E)-3-(Methoxycarbonyl)pent-2-enedioate  (cytosol_0)
   Genes: kb|g.761.peg.2146

195. NADH dehydrogenase (menaquinone-8 & 0 protons) (rxn08971_c0), EC 1.6.5.3
   NADH + H+ + Menaquinone 8 -> NAD + Menaquinol 8  (cytosol_0)
   Genes: kb|g.761.peg.1703 or kb|g.761.peg.290 or kb|g.761.peg.569 or kb|g.761.peg.778 or kb|g.761.peg.1493

196. dihydroorotic acid (menaquinone-8) (rxn08336_c0), EC 1.3.3.1
   S-Dihydroorotate + Menaquinone 8 -> Orotate + Menaquinol 8  (cytosol_0)
   Genes: kb|g.761.peg.1071

197. NADPH Quinone Reductase (Menaquinone-8) (rxn08978_c0), EC 1.6.99.6
   NADPH + H+ + Menaquinone 8 -> NADP + Menaquinol 8  (cytosol_0)
   Genes: (kb|g.761.peg.3963) and (kb|g.761.peg.413)

198. L-Lactate dehydrogenase (menaquinone) (rxn08793_c0), EC 1.1.2.3
   L-Lactate + Menaquinone 8 -> Pyruvate + Menaquinol 8  (cytosol_0)
   Genes: kb|g.761.peg.862

199. pyruvate ferredoxin oxidoreductase (rxn05938_c0), EC 1.2.7.1
   CO2 + Acetyl-CoA + H+ + Reducedferredoxin <-> CoA + Pyruvate + Oxidizedferredoxin  (cytosol_0)
   Genes: kb|g.761.peg.2954

200. 2-Acetolactate pyruvate-lyase (carboxylating) (rxn02185_c0), EC 2.2.1.6
   TPP + ALCTT <-> Pyruvate + 2-Hydroxyethyl-ThPP  (cytosol_0)
   Genes: (kb|g.761.peg.2752) and (kb|g.761.peg.5244)

201. 3 deoxy D manno octulosonate D arabinose lyase pyruvate forming (rxn01151_c0), EC 4.1.2.23
   Pyruvate + D-Arabinose -> KDO  (cytosol_0)
   Genes: unknown gene

202. (S)-2-Aceto-2-hydroxybutanoate pyruvate-lyase (carboxylating) (rxn03194_c0), EC 2.2.1.6
   2-Oxobutyrate + 2-Hydroxyethyl-ThPP <-> TPP + 2-Aceto-2-hydroxybutanoate  (cytosol_0)
   Genes: (kb|g.761.peg.2752) and (kb|g.761.peg.5244)

203. sulphite reductase (rxn05902_c0), EC 1.8.7.1
   3 H2O + H2S + 3 Oxidizedferredoxin <-> 6 H+ + Sulfite + 3 Reducedferredoxin  (cytosol_0)
   Genes: kb|g.761.peg.4903

204. Glycolate oxidase (rxn08656_c0)
   Glycolate + Menaquinone 8 -> Glyoxalate + Menaquinol 8  (cytosol_0)
   Genes: (kb|g.761.peg.1993) and (kb|g.761.peg.1739) and (kb|g.761.peg.1389)

205. glycerol-3-phosphate acyltransferase (C14:0) (rxn08547_c0), EC 2.3.1.15
   Glycerol-3-phosphate + Myristoyl-ACP -> ACP + 1-tetradecanoyl-sn-glycerol 3-phosphate  (cytosol_0)
   Genes: (kb|g.761.peg.2260) and (kb|g.761.peg.5177)

206. glycerol-3-phosphate acyltransferase (C18:1) (rxn08552_c0), EC 2.3.1.15
   2 H+ + Glycerol-3-phosphate + Octadecenoyl-ACP -> ACP + 1-octadec-11-enoyl-sn-glycerol 3-phosphate  (cytosol_0)
   Genes: (kb|g.761.peg.2260) and (kb|g.761.peg.5177)

207. 1-octadec-7-enoyl-sn-glycerol 3-phosphate O-acyltransferase (n-C18:1) (rxn08089_c0), EC 2.3.1.51
   H+ + Octadecenoyl-ACP + 1-octadec-11-enoyl-sn-glycerol 3-phosphate -> ACP + 1,2-dioctadec-11-enoyl-sn-glycerol 3-phosphate  (cytosol_0)
   Genes: kb|g.761.peg.6027 or kb|g.761.peg.439

208. diacylglycerol kinase (n-C18:1) (rxn08300_c0), EC 2.7.1.107
   ATP + 1,2-Diacyl-sn-glycerol dioctadec-11-enoyl <-> ADP + 1,2-dioctadec-11-enoyl-sn-glycerol 3-phosphate  (cytosol_0)
   Genes: kb|g.761.peg.4674

209. CDP-diacylglycerol synthetase (n-C18:1) (rxn08312_c0), EC 2.7.7.41
   CTP + 1,2-dioctadec-11-enoyl-sn-glycerol 3-phosphate <-> PPi + H+ + CDP-1,2-dioctadec-11-enoylglycerol  (cytosol_0)
   Genes: kb|g.761.peg.989

210. glycerol-3-phosphate acyltransferase (C14:1) (rxn08548_c0), EC 2.3.1.15
   2 H+ + Glycerol-3-phosphate + Tetradecenoyl-ACP -> ACP + 1-tetradec-7-enoyl-sn-glycerol 3-phosphate  (cytosol_0)
   Genes: (kb|g.761.peg.5177) and (kb|g.761.peg.2260)

211. 1-tetradec-7-enoyl-sn-glycerol 3-phosphate O-acyltransferase (n-C14:1) (rxn08085_c0), EC 2.3.1.51
   H+ + Tetradecenoyl-ACP + 1-tetradec-7-enoyl-sn-glycerol 3-phosphate -> ACP + 1,2-ditetradec-7-enoyl-sn-glycerol 3-phosphate  (cytosol_0)
   Genes: kb|g.761.peg.439 or kb|g.761.peg.6027

212. glycerol 3 phosphate acyl coa acyltransferase 16 0 (rxn10202_c0), EC 2.3.1.15
   H+ + Glycerol-3-phosphate + Palmitoyl-CoA -> CoA + 1-hexadecanoyl-sn-glycerol 3-phosphate  (cytosol_0)
   Genes: (kb|g.761.peg.2260) and (kb|g.761.peg.5177)

213. 1-hexadecanoyl-sn-glycerol 3-phosphate O-acyltransferase (n-C16:0) (rxn08086_c0), EC 2.3.1.51
   H+ + Palmitoyl-ACP + 1-hexadecanoyl-sn-glycerol 3-phosphate -> ACP + 1,2-dihexadecanoyl-sn-glycerol 3-phosphate  (cytosol_0)
   Genes: kb|g.761.peg.6027 or kb|g.761.peg.439

214. diacylglycerol kinase (n-C16:0) (rxn08297_c0), EC 2.7.1.107
   ATP + 1,2-Diacyl-sn-glycerol dihexadecanoyl <-> ADP + 1,2-dihexadecanoyl-sn-glycerol 3-phosphate  (cytosol_0)
   Genes: kb|g.761.peg.4674

215. CDP-diacylglycerol synthetase (n-C16:0) (rxn08309_c0), EC 2.7.7.41
   CTP + 1,2-dihexadecanoyl-sn-glycerol 3-phosphate <-> PPi + H+ + CDP-1,2-dihexadecanoylglycerol  (cytosol_0)
   Genes: kb|g.761.peg.989

216. palmitoyl-1-acylglycerol-3-phosphate O-acyltransferase (rxn10211_c0), EC 2.3.1.51
   Palmitoyl-CoA + 1-hexadecanoyl-sn-glycerol 3-phosphate -> CoA + 1,2-dihexadecanoyl-sn-glycerol 3-phosphate  (cytosol_0)
   Genes: kb|g.761.peg.439 or kb|g.761.peg.6027

217. glycerol-3-phosphate acyltransferase (C16:1) (rxn08550_c0), EC 2.3.1.15
   2 H+ + Glycerol-3-phosphate + Hexadecenoyl-ACP -> ACP + 1-hexadec-9-enoyl-sn-glycerol 3-phosphate  (cytosol_0)
   Genes: (kb|g.761.peg.5177) and (kb|g.761.peg.2260)

218. 1-hexadec-7-enoyl-sn-glycerol 3-phosphate O-acyltransferase (n-C16:1) (rxn08087_c0), EC 2.3.1.51
   H+ + Hexadecenoyl-ACP + 1-hexadec-9-enoyl-sn-glycerol 3-phosphate -> ACP + 1,2-dihexadec-9-enoyl-sn-glycerol 3-phosphate  (cytosol_0)
   Genes: kb|g.761.peg.6027 or kb|g.761.peg.439

219. CDP-diacylglycerol synthetase (n-C16:1) (rxn08310_c0), EC 2.7.7.41
   CTP + 1,2-dihexadec-9-enoyl-sn-glycerol 3-phosphate <-> PPi + H+ + CDP-1,2-dihexadec-9-enoylglycerol  (cytosol_0)
   Genes: kb|g.761.peg.989

220. Phosphatidylglycerol synthase (n-C16:1) (rxn09112_c0), EC 2.7.8.5
   Glycerol-3-phosphate + CDP-1,2-dihexadec-9-enoylglycerol <-> CMP + Phosphatidylglycerophosphate dihexadec-9-enoyl  (cytosol_0)
   Genes: kb|g.761.peg.1662

221. diacylglycerol kinase (n-C16:1) (rxn08298_c0), EC 2.7.1.107
   ATP + 1,2-Diacyl-sn-glycerol dihexadec-9-enoyl <-> ADP + 1,2-dihexadec-9-enoyl-sn-glycerol 3-phosphate  (cytosol_0)
   Genes: kb|g.761.peg.4674

222. glycerol-3-phosphate acyltransferase (C16:0) (rxn08549_c0), EC 2.3.1.15
   2 H+ + Glycerol-3-phosphate + Palmitoyl-ACP -> ACP + 1-hexadecanoyl-sn-glycerol 3-phosphate  (cytosol_0)
   Genes: (kb|g.761.peg.2260) and (kb|g.761.peg.5177)

223. thiomorpholine-3-carboxylate:NADP+ 5,6-oxidoreductase (rxn03015_c0), EC 1.5.1.25
   NADP + Thiomorpholine 3-carboxylate <-> NADPH + H+ + 3,4-Dehydrothiomorpholine-3-carboxylate  (cytosol_0)
   Genes: kb|g.761.peg.3966

224. thiomorpholine-3-carboxylate:NAD+ 5,6-oxidoreductase (rxn03014_c0), EC 1.5.1.25
   NAD + Thiomorpholine 3-carboxylate <-> NADH + H+ + 3,4-Dehydrothiomorpholine-3-carboxylate  (cytosol_0)
   Genes: kb|g.761.peg.3966

225. 2C methyl D erythritol 2 4 cyclodiphosphate dehydratase (rxn05293_c0)
   NADH + H+ + 2-C-methyl-D-erythritol2-4-cyclodiphosphate -> H2O + NAD + 1-Hydroxy-2-methyl-2-butenyl 4-diphosphate  (cytosol_0)
   Genes: kb|g.761.peg.2365

226. rxn02687 (rxn02687_c0), EC 1.1.1.379, 1.2.1.-
   NAD + (R)-Mandelate <-> NADH + H+ + Benzoylformate  (cytosol_0)
   Genes: kb|g.761.peg.6030

227. reduced riboflavin NAD oxidoreductase (rxn08521_c0), EC 1.5.1.30, 1.5.1.41
   NADH + 2 H+ + Riboflavin <-> NAD + Reduced riboflavin  (cytosol_0)
   Genes: kb|g.761.peg.763

228. NAD kinase (dTTP) (rxn10060_c0), EC 2.7.1.23
   NAD + TTP <-> NADP + H+ + dTDP  (cytosol_0)
   Genes: kb|g.761.peg.2184 or kb|g.761.peg.2241

229. palmitoyl-lipoteichoic acid synthesis (n=24), linked, N-acetylglucosamine substituted (rxn10307_c0), EC 2.7.8.-
   24 UDP-N-acetylglucosamine + Palmitoyllipoteichoic acid (n=24), linked, unsubstituted <-> 24 UDP + Palmitoyllipoteichoic acid (n=24), linked, N-acetyl-D-glucosamine  (cytosol_0)
   Genes: kb|g.761.peg.4416 or kb|g.761.peg.5452

230. methionyl aminopeptidase (rxn12638_c0)
   H2O + gly-pro-L -> Glycine + L-Proline  (cytosol_0)
   Genes: ((kb|g.761.peg.2869 or kb|g.761.peg.1912)) or ((kb|g.761.peg.1876))

231. FACOAL150(anteiso) (rxn05248_c0), EC 6.2.1.3
   ATP + CoA + fa4 -> PPi + AMP + fa4coa  (cytosol_0)
   Genes: kb|g.761.peg.2147 or kb|g.761.peg.1011 or kb|g.761.peg.1627 or kb|g.761.peg.1146

232. lactate oxidation (rxn08792_c0), EC 1.1.2.3
   L-Lactate + Ubiquinone-8 -> Pyruvate + Ubiquinol-8  (cytosol_0)
   Genes: kb|g.761.peg.862

233. anteisopentadecanoyl-lipoteichoic acid synthesis (n=24), linked, N-acetylglucosamine substituted (rxn10314_c0), EC 2.7.8.-
   24 UDP-N-acetylglucosamine + Anteisopentadecanoyllipoteichoic acid (n=24), linked, unsubstituted <-> 24 UDP + Anteisopentadecanoyllipoteichoic acid (n=24), linked, N-acetyl-D-glucosamine  (cytosol_0)
   Genes: kb|g.761.peg.5452 or kb|g.761.peg.4416

234. Biuret amidohydrolase (rxn03848_c0), EC 3.5.1.84
   H2O + H+ + Biuret <-> CO2 + NH3 + Urea  (cytosol_0)
   Genes: kb|g.761.peg.5669 or kb|g.761.peg.911

235. D ribose aldose ketose isomerase (rxn00798_c0), EC 5.3.1.20
   D-Ribose <-> D-Ribulose  (cytosol_0)
   Genes: kb|g.761.peg.3153

236. NCAIR synthetase and NCAIR mutase (rxn05229_c0)
   ATP + H2CO3 + AIR -> ADP + Phosphate + H+ + 5'-Phosphoribosyl-4-carboxy-5-aminoimidazole  (cytosol_0)
   Genes: (kb|g.761.peg.4470) and (kb|g.761.peg.5223)

237. 14-methyl-trans-pentadec-2-enoyl-ACP:NAD+ oxidoreductase (A-specific) (rxn05450_c0), EC 1.3.1.0
   NADH + H+ + 14-methyl-trans-pentadec-2-enoyl-ACP -> NAD + 14-methyl-pentadecanoyl-ACP  (cytosol_0)
   Genes: kb|g.761.peg.5382